One subsystem of AGORA2 Dolosigranulum pigrum ATCC 51524, a genome-scale metabolic model of Dolosigranulum pigrum ATCC 51524, version 2.01: 3 reactions and 1 gene.

reaction | equation | compartment | EC | gene rule | PMID
Myo-Inositol 1-Phosphatase | Water + 1D-myo-inositol 1-phosphate(2-) -> myo-inositol + hydrogenphosphate | cytosol | 3.1.3.25 | HMPREF9703_RS03620 | -
Myo-Inositol 3-Phosphatase | Water + 1D-myo-inositol 3-phosphate(2-) -> myo-inositol + hydrogenphosphate | cytosol | 3.1.3.25 | HMPREF9703_RS03620 | -
Myo-Inositol 4-Phosphatase | Water + 1D-myo-inositol 4-phosphate(2-) -> myo-inositol + hydrogenphosphate | cytosol | 3.1.3.25 | HMPREF9703_RS03620 | -

Subsystem: Inositol phosphate metabolism